Organism: Paenibacillus ferrarius. Proteins placed by automatic annotation (unreviewed entries).

Sub-pathway: L-ornithine and urea from L-arginine
Step 1 of 1: arginase (EC 3.5.3.1). Genes: BC351_38120 (A0A1V4HAQ4)
  L-arginine + H2O = urea + L-ornithine [RHEA:20569]

Pathway: urea cycle (nitrogen metabolism) in Paenibacillus ferrarius.
